Organism: Oryza sativa Kitaake
Source: MapMan bin assignment (PLAZA 5.0)

Genes assigned to this bin (1):
- OsKitaake09g182300

MapMan bin: Vesicle trafficking > post-Golgi trafficking > vesicle tethering > TRAPP-II complex-specific components > component TRAPPC2L
Identifier: 22.3.4.6.3
Parent bin: Vesicle trafficking > post-Golgi trafficking > vesicle tethering > TRAPP-II complex-specific components
